L-valine degradation in Marinobacterium lacunae

Class: Amino-acid degradation. Proteins placed by automatic annotation (unreviewed entries).

Member: 3-hydroxyisobutyrate dehydrogenase (EC 1.1.1.31). Genes: ADIMK_2465 (A0A081FY23)
  3-hydroxy-2-methylpropanoate + NAD(+) = 2-methyl-3-oxopropanoate + NADH + H(+) [RHEA:17681]
